A KEGG organism pathway
Organism: Pseudomonas graminis (Prokaryotes > Bacteria > other Gammaproteobacteria > Pseudomonas)
Derived from the reference map by orthology, which does not show that the pathway is active here.

Reactions:
- Hydrogen selenide => Selenophosphoric acid. ATP + Hydrogen selenide + H2O <=> AMP + Selenophosphoric acid + Orthophosphate (R03595, EC 2.7.9.3). Catalysed by selenide, water dikinase: FX982_04284.
- Selenate => Adenylyl selenate. ATP + Selenate <=> Diphosphate + Adenylyl selenate (R04929, EC 2.7.7.4). Catalysed by bifunctional enzyme CysN/CysC: FX982_00600; sulfate adenylyltransferase subunit 2: FX982_00602.
- L-Selenocystathionine => Selenohomocysteine. L-Selenocystathionine + H2O <=> Selenohomocysteine + Ammonia + Pyruvate (R04941, EC 4.4.1.13). Catalysed by cysteine-S-conjugate beta-lyase: FX982_03115; cysteine-S-conjugate beta-lyase: FX982_04019.
- Selenohomocysteine => L-Selenomethionine. Selenohomocysteine + 5-Methyltetrahydropteroyltri-L-glutamate <=> L-Selenomethionine + Tetrahydropteroyltri-L-glutamate (R09365, EC 2.1.1.13, 2.1.1.14). Catalysed by 5-methyltetrahydrofolate--homocysteine methyltransferase: FX982_04336; 5-methyltetrahydropteroyltriglutamate--homocysteine methyltransferase: FX982_00393.
- L-Selenomethionine => Selenomethionyl-tRNA(Met). ATP + L-Selenomethionine + tRNA(Met) <=> AMP + Diphosphate + Selenomethionyl-tRNA(Met) (R04773, EC 6.1.1.10). Catalysed by methionyl-tRNA synthetase: FX982_00358, FX982_01523.

The pathway described above: Selenocompound metabolism - Pseudomonas graminis
KEGG pathway pgg00450
Class: Metabolism > Metabolism of other amino acids
